Organism: Anthoceros agrestis
Source: MapMan bin assignment (PLAZA 5.0)

Genes assigned to this bin (1):
- AagrBONN_evm.TU.Sc2ySwM_362.2359

MapMan bin: Protein homeostasis > protein quality control > ER Quality Control (ERQC) machinery > calnexin/calreticulin chaperone system > UDP-glucose glycoprotein glucosyltransferase (UGGT)
Identifier: 19.1.1.1.2
Parent bin: Protein homeostasis > protein quality control > ER Quality Control (ERQC) machinery > calnexin/calreticulin chaperone system
